A KEGG organism pathway
Organism: Marinitoga piezophila (Prokaryotes > Bacteria > Thermotogota > Marinitoga)
Derived from the reference map by orthology, which does not show that the pathway is active here.

## Reactions
3-Oxoacyl-CoA <=> (3S)-3-Hydroxyacyl-CoA. (3S)-3-Hydroxyacyl-CoA + NAD+ <=> 3-Oxoacyl-CoA + NADH + H+ (R01778, EC 1.1.1.35). Catalysed by 3-hydroxyacyl-CoA dehydrogenase: Marpi_0526.
3-Oxohexanoyl-CoA <=> (S)-Hydroxyhexanoyl-CoA. (S)-Hydroxyhexanoyl-CoA + NAD+ <=> 3-Oxohexanoyl-CoA + NADH + H+ (R04748, EC 1.1.1.35). Catalysed by 3-hydroxyacyl-CoA dehydrogenase: Marpi_0526.
3-Oxooctanoyl-CoA <=> (S)-3-Hydroxyoctanoyl-CoA. (S)-3-Hydroxyoctanoyl-CoA + NAD+ <=> 3-Oxooctanoyl-CoA + NADH + H+ (R04745, EC 1.1.1.35). Catalysed by 3-hydroxyacyl-CoA dehydrogenase: Marpi_0526.
3-Oxodecanoyl-CoA <=> (S)-Hydroxydecanoyl-CoA. (S)-Hydroxydecanoyl-CoA + NAD+ <=> 3-Oxodecanoyl-CoA + NADH + H+ (R04743, EC 1.1.1.35). Catalysed by 3-hydroxyacyl-CoA dehydrogenase: Marpi_0526.
3-Oxododecanoyl-CoA <=> (S)-3-Hydroxydodecanoyl-CoA. (S)-3-Hydroxydodecanoyl-CoA + NAD+ <=> 3-Oxododecanoyl-CoA + NADH + H+ (R04741, EC 1.1.1.35). Catalysed by 3-hydroxyacyl-CoA dehydrogenase: Marpi_0526.
3-Oxotetradecanoyl-CoA <=> (S)-3-Hydroxytetradecanoyl-CoA. (S)-3-Hydroxytetradecanoyl-CoA + NAD+ <=> 3-Oxotetradecanoyl-CoA + NADH (R04739, EC 1.1.1.35). Catalysed by 3-hydroxyacyl-CoA dehydrogenase: Marpi_0526.
3-Oxopalmitoyl-CoA <=> (S)-3-Hydroxyhexadecanoyl-CoA. (S)-3-Hydroxyhexadecanoyl-CoA + NAD+ <=> 3-Oxopalmitoyl-CoA + NADH + H+ (R04737, EC 1.1.1.35). Catalysed by 3-hydroxyacyl-CoA dehydrogenase: Marpi_0526.

This pathway is Fatty acid elongation - Marinitoga piezophila.
KEGG pathway mpz00062
Class: Metabolism > Lipid metabolism
